Organism: Zostera marina
Source: MapMan bin assignment (PLAZA 5.0)

Genes assigned to this bin (1):
- Zosma05g06950

MapMan bin: Cell cycle organisation > mitosis and meiosis > meiotic recombination > meiotic crossover > RTR Holliday junction dissolution complex > non-catalytic accessory component RMI2
Identifier: 13.3.5.5.3.4
Parent bin: Cell cycle organisation > mitosis and meiosis > meiotic recombination > meiotic crossover > RTR Holliday junction dissolution complex
